Clusters of the STRING functional association network
Organism: Loktanella salsilacus

Proline biosynthesis: proB (Glutamate 5-kinase); proA (Glutamate-5-semialdehyde dehydrogenase); proB-2 (Glutamate 5-kinase); proC-2 (Pyrroline-5-carboxylate reductase); proA-2 (Glutamate-5-semialdehyde dehydrogenase)
Mixed, incl. Thioredoxin-like superfamily, and Response to oxidative stress: SFK73280.1 (Peptide-methionine (R)-S-oxide reductase); glsA (L-glutaminase); SFK69930.1 (Cytochrome c-type biogenesis protein CcmH); SFK69946.1 (Cytochrome c-type biogenesis protein CcmF); SFK69962.1 (Haemolysin XhlA); SFK69975.1 (Holin of 3TMs, for gene-transfer release); SFK69994.1 (Predicted Peptidoglycan domain-containing protein); ccmE (Cytochrome c-type biogenesis protein CcmE); murI (Glutamate racemase); SFK70064.1 (Putative hemolysin); msrA (Peptide-methionine (S)-S-oxide reductase); SFK87630.1 (Peptide-methionine (R)-S-oxide reductase); katG (Catalase-peroxidase); SFK92039.1 (Hypothetical protein); SFK90503.1 (Selenophosphate synthase); SFK93496.1 (Glutathione S-transferase, N-terminal domain); SFK90895.1 (1-Cys peroxiredoxin); SFK98024.1 (Peroxiredoxin); SFL03095.1 (Membrane protein); SFL03109.1 (GST-like protein); SFL03124.1 (Dipeptidase E); SFL03763.1 (Peptide-methionine (R)-S-oxide reductase); SFL01884.1 (Uncharacterized conserved protein, contains Mth938-like domain); SFL01892.1 (Heme exporter protein A); SFL01907.1 (Heme exporter protein B); ccmC (Heme exporter protein C); SFL01945.1 (Cytochrome c biogenesis protein CcmG, thiol:disulfide interchange prot); SFL08707.1 (Glutathione S-transferase); msrA-2 (Peptide-methionine (S)-S-oxide reductase); SFL14244.1 (Glutathione S-transferase); SFL12674.1 (Thioredoxin); SFL16787.1 (Glutathione S-transferase); SFL16873.1 (Catalase); SFL21004.1 (PilZ domain-containing protein); SFL21017.1 (Glutathione S-transferase); SFL21033.1 (Hypothetical protein); SFL19709.1 (Glutathione S-transferase); SFL23565.1 (Cation transport protein ChaC); SFL27877.1 (Thioredoxin); SFL28303.1 (Glutathione S-transferase); SFL32629.1 (Glutathione S-transferase); SFL37368.1 (Thioredoxin reductase (NADPH)); SFL37525.1 (Glutathione S-transferase); SFL43092.1 (Thiol-disulfide isomerase or thioredoxin); SFL44716.1 (Protein SCO1/2); SFL51507.1 (Cytochrome c-type biogenesis protein); SFL51525.1 (tRNA 2-thiouridine synthesizing protein A); SFL57567.1 (Thiol:disulfide interchange protein DsbD); SFL57583.1 (Thiol-disulfide isomerase or thioredoxin); SFL57674.1 (Thiol-disulfide isomerase or thioredoxin)
Mixed, incl. Cytochrome complex assembly, and Response to oxidative stress: SFK73280.1 (Peptide-methionine (R)-S-oxide reductase); glsA (L-glutaminase); SFK69930.1 (Cytochrome c-type biogenesis protein CcmH); SFK69946.1 (Cytochrome c-type biogenesis protein CcmF); SFK69962.1 (Haemolysin XhlA); SFK69975.1 (Holin of 3TMs, for gene-transfer release); SFK69994.1 (Predicted Peptidoglycan domain-containing protein); ccmE (Cytochrome c-type biogenesis protein CcmE); murI (Glutamate racemase); SFK70064.1 (Putative hemolysin); msrA (Peptide-methionine (S)-S-oxide reductase); SFK87630.1 (Peptide-methionine (R)-S-oxide reductase); katG (Catalase-peroxidase); SFK92039.1 (Hypothetical protein); SFK90503.1 (Selenophosphate synthase); SFK90895.1 (1-Cys peroxiredoxin); SFK98024.1 (Peroxiredoxin); SFL03763.1 (Peptide-methionine (R)-S-oxide reductase); SFL01884.1 (Uncharacterized conserved protein, contains Mth938-like domain); SFL01892.1 (Heme exporter protein A); SFL01907.1 (Heme exporter protein B); ccmC (Heme exporter protein C); SFL01945.1 (Cytochrome c biogenesis protein CcmG, thiol:disulfide interchange prot); msrA-2 (Peptide-methionine (S)-S-oxide reductase); SFL12674.1 (Thioredoxin); SFL16873.1 (Catalase); SFL27877.1 (Thioredoxin); SFL37368.1 (Thioredoxin reductase (NADPH)); SFL43092.1 (Thiol-disulfide isomerase or thioredoxin); SFL44716.1 (Protein SCO1/2); SFL51507.1 (Cytochrome c-type biogenesis protein); SFL51525.1 (tRNA 2-thiouridine synthesizing protein A); SFL57567.1 (Thiol:disulfide interchange protein DsbD); SFL57583.1 (Thiol-disulfide isomerase or thioredoxin); SFL57674.1 (Thiol-disulfide isomerase or thioredoxin)
Thioredoxin domain, and Oxidoreductase activity, acting on a sulfur group of donors, disulfide as acceptor: SFK73280.1 (Peptide-methionine (R)-S-oxide reductase); msrA (Peptide-methionine (S)-S-oxide reductase); SFK87630.1 (Peptide-methionine (R)-S-oxide reductase); katG (Catalase-peroxidase); SFK92039.1 (Hypothetical protein); SFK90503.1 (Selenophosphate synthase); SFK90895.1 (1-Cys peroxiredoxin); SFK98024.1 (Peroxiredoxin); SFL03763.1 (Peptide-methionine (R)-S-oxide reductase); msrA-2 (Peptide-methionine (S)-S-oxide reductase); SFL12674.1 (Thioredoxin); SFL16873.1 (Catalase); SFL27877.1 (Thioredoxin); SFL37368.1 (Thioredoxin reductase (NADPH)); SFL43092.1 (Thiol-disulfide isomerase or thioredoxin); SFL44716.1 (Protein SCO1/2); SFL57567.1 (Thiol:disulfide interchange protein DsbD); SFL57583.1 (Thiol-disulfide isomerase or thioredoxin); SFL57674.1 (Thiol-disulfide isomerase or thioredoxin)
RNA polymerase, and Transcription termination: nusA (NusA antitermination factor); rpoA (DNA-directed RNA polymerase subunit alpha); rpoB (DNA-directed RNA polymerase subunit beta); rpoC (DNA-directed RNA polymerase subunit beta); nusG (Transcription antitermination protein nusG); rplK (LSU ribosomal protein L11P)
Oxidoreductase activity, acting on a sulfur group of donors, disulfide as acceptor, and Disulphide bond corrector protein DsbC: SFK73280.1 (Peptide-methionine (R)-S-oxide reductase); msrA (Peptide-methionine (S)-S-oxide reductase); SFL03763.1 (Peptide-methionine (R)-S-oxide reductase); msrA-2 (Peptide-methionine (S)-S-oxide reductase); SFL57567.1 (Thiol:disulfide interchange protein DsbD); SFL57583.1 (Thiol-disulfide isomerase or thioredoxin)
AhpC/TSA family, and Thioredoxin: SFK90503.1 (Selenophosphate synthase); SFK90895.1 (1-Cys peroxiredoxin); SFK98024.1 (Peroxiredoxin); SFL12674.1 (Thioredoxin); SFL27877.1 (Thioredoxin); SFL37368.1 (Thioredoxin reductase (NADPH)); SFL57674.1 (Thiol-disulfide isomerase or thioredoxin)
Cytochrome complex assembly, and D-Glutamine and D-glutamate metabolism: glsA (L-glutaminase); SFK69930.1 (Cytochrome c-type biogenesis protein CcmH); SFK69946.1 (Cytochrome c-type biogenesis protein CcmF); SFK69962.1 (Haemolysin XhlA); SFK69975.1 (Holin of 3TMs, for gene-transfer release); SFK69994.1 (Predicted Peptidoglycan domain-containing protein); ccmE (Cytochrome c-type biogenesis protein CcmE); murI (Glutamate racemase); SFK70064.1 (Putative hemolysin); SFL01884.1 (Uncharacterized conserved protein, contains Mth938-like domain); SFL01892.1 (Heme exporter protein A); SFL01907.1 (Heme exporter protein B); ccmC (Heme exporter protein C); SFL01945.1 (Cytochrome c biogenesis protein CcmG, thiol:disulfide interchange prot)
Heme transport, and Signal-anchor: SFK69930.1 (Cytochrome c-type biogenesis protein CcmH); SFK69946.1 (Cytochrome c-type biogenesis protein CcmF); ccmE (Cytochrome c-type biogenesis protein CcmE); SFL01892.1 (Heme exporter protein A); SFL01907.1 (Heme exporter protein B); ccmC (Heme exporter protein C); SFL01945.1 (Cytochrome c biogenesis protein CcmG, thiol:disulfide interchange prot)
Mixed, incl. D-Glutamine and D-glutamate metabolism, and Putative acyltransferase ACT14924-like, acyltransferase domain: glsA (L-glutaminase); SFK69962.1 (Haemolysin XhlA); SFK69975.1 (Holin of 3TMs, for gene-transfer release); SFK69994.1 (Predicted Peptidoglycan domain-containing protein); murI (Glutamate racemase); SFK70064.1 (Putative hemolysin)
Glutathione S-transferase, C-terminal domain superfamily, and Gamma-glutamyl cyclotransferase-like: SFK93496.1 (Glutathione S-transferase, N-terminal domain); SFL08707.1 (Glutathione S-transferase); SFL14244.1 (Glutathione S-transferase); SFL16787.1 (Glutathione S-transferase); SFL21004.1 (PilZ domain-containing protein); SFL21017.1 (Glutathione S-transferase); SFL21033.1 (Hypothetical protein); SFL19709.1 (Glutathione S-transferase); SFL23565.1 (Cation transport protein ChaC); SFL28303.1 (Glutathione S-transferase); SFL32629.1 (Glutathione S-transferase); SFL37525.1 (Glutathione S-transferase)
Glutathione S-transferase, C-terminal domain superfamily: SFK93496.1 (Glutathione S-transferase, N-terminal domain); SFL16787.1 (Glutathione S-transferase); SFL19709.1 (Glutathione S-transferase); SFL32629.1 (Glutathione S-transferase); SFL37525.1 (Glutathione S-transferase)
Oxidative phosphorylation, and Biotin metabolism: SFK78268.1 (Squalene/phytoene synthase); SFK87093.1 (Cytochrome c oxidase subunit 2); ctaB (Protoheme IX farnesyltransferase); ctaG (Cytochrome c oxidase assembly protein subunit 11); SFK87161.1 (Cytochrome c oxidase subunit 3); SFK87179.1 (Surfeit locus 1 family protein); SFK87212.1 (Predicted Zn-dependent peptidase); SFK92052.1 (Cytochrome c); SFK93440.1 (Ubiquinol-cytochrome c reductase cytochrome c1 subunit); SFK93456.1 (Ubiquinol-cytochrome c reductase cytochrome b subunit); SFK93466.1 (Ubiquinol-cytochrome c reductase iron-sulfur subunit); SFK93856.1 (Multisubunit potassium/proton antiporter, PhaG subunit); SFK93873.1 (Multisubunit potassium/proton antiporter, PhaF subunit); SFK93887.1 (Multisubunit potassium/proton antiporter, PhaE subunit); SFK93903.1 (Multisubunit potassium/proton antiporter, PhaD subunit); SFK93920.1 (Multisubunit potassium/proton antiporter, PhaC subunit); SFK93939.1 (Multisubunit potassium/proton antiporter, PhaA subunit /multisubunit p); SFK93952.1 (Acetyl esterase/lipase); SFK93981.1 (NAD(P)-dependent dehydrogenase, short-chain alcohol dehydrogenase fami); SFK93996.1 (NAD(P)-dependent dehydrogenase, short-chain alcohol dehydrogenase fami); acpP (Acyl carrier protein); ctaA (Cytochrome c oxidase assembly protein subunit 15); nuoA (NADH dehydrogenase subunit A); nuoB (NADH dehydrogenase subunit B); nuoC (NADH dehydrogenase subunit C); nuoD (NADH dehydrogenase subunit D); SFL00927.1 (NADH dehydrogenase subunit E); SFL01010.1 (Hypothetical protein); SFL01028.1 (NADH dehydrogenase subunit G); nuoH (NADH dehydrogenase subunit H); nuoI (NADH dehydrogenase subunit I); SFL01093.1 (4-carboxymuconolactone decarboxylase); SFL01108.1 (4-carboxymuconolactone decarboxylase); SFL01125.1 (NADH dehydrogenase subunit J); nuoK (NADH dehydrogenase subunit K); SFL01159.1 (NADH dehydrogenase subunit L); SFL01174.1 (NADH dehydrogenase subunit M); nuoN (NADH dehydrogenase subunit N); SFL01204.1 (BirA family transcriptional regulator, biotin operon repressor / bioti); SFL01235.1 (Ribonuclease J); SFL13408.1 (Hypothetical protein); SFL14133.1 (NADH dehydrogenase); SFL17758.1 (Surfeit locus 1 family protein); SFL17773.1 (Cytochrome bo3 quinol oxidase subunit 4); SFL17796.1 (Cytochrome bo3 quinol oxidase subunit 3); SFL17814.1 (Cytochrome bo3 quinol oxidase subunit 1 apoprotein); SFL17836.1 (Cytochrome bo3 quinol oxidase subunit 2); SFL17854.1 (Predicted arabinose efflux permease, MFS family); SFL21487.1 (Cytochrome c oxidase subunit 1); SFL20916.1 (NAD-dependent formate dehydrogenase flavoprotein subunit); SFL32852.1 (Zinc protease); SFL32869.1 (Zinc protease); SFL37249.1 (SAM-dependent methyltransferase, MidA family); SFL40377.1 (Methyltransferase domain-containing protein); SFL44027.1 (ETC complex I subunit conserved region); SFL44885.1 (Cytochrome c); SFL45686.1 (NAD(P)H dehydrogenase (quinone)); SFL67268.1 (Acetyl esterase)
Oxidative phosphorylation, and Biotin metabolism: SFK78268.1 (Squalene/phytoene synthase); SFK87093.1 (Cytochrome c oxidase subunit 2); ctaB (Protoheme IX farnesyltransferase); ctaG (Cytochrome c oxidase assembly protein subunit 11); SFK87161.1 (Cytochrome c oxidase subunit 3); SFK87179.1 (Surfeit locus 1 family protein); SFK87212.1 (Predicted Zn-dependent peptidase); SFK92052.1 (Cytochrome c); SFK93440.1 (Ubiquinol-cytochrome c reductase cytochrome c1 subunit); SFK93456.1 (Ubiquinol-cytochrome c reductase cytochrome b subunit); SFK93466.1 (Ubiquinol-cytochrome c reductase iron-sulfur subunit); acpP (Acyl carrier protein); ctaA (Cytochrome c oxidase assembly protein subunit 15); nuoA (NADH dehydrogenase subunit A); nuoB (NADH dehydrogenase subunit B); nuoC (NADH dehydrogenase subunit C); nuoD (NADH dehydrogenase subunit D); SFL00927.1 (NADH dehydrogenase subunit E); SFL01010.1 (Hypothetical protein); SFL01028.1 (NADH dehydrogenase subunit G); nuoH (NADH dehydrogenase subunit H); nuoI (NADH dehydrogenase subunit I); SFL01093.1 (4-carboxymuconolactone decarboxylase); SFL01108.1 (4-carboxymuconolactone decarboxylase); SFL01125.1 (NADH dehydrogenase subunit J); nuoK (NADH dehydrogenase subunit K); SFL01159.1 (NADH dehydrogenase subunit L); SFL01174.1 (NADH dehydrogenase subunit M); nuoN (NADH dehydrogenase subunit N); SFL01204.1 (BirA family transcriptional regulator, biotin operon repressor / bioti); SFL01235.1 (Ribonuclease J); SFL13408.1 (Hypothetical protein); SFL14133.1 (NADH dehydrogenase); SFL17758.1 (Surfeit locus 1 family protein); SFL17773.1 (Cytochrome bo3 quinol oxidase subunit 4); SFL17796.1 (Cytochrome bo3 quinol oxidase subunit 3); SFL17814.1 (Cytochrome bo3 quinol oxidase subunit 1 apoprotein); SFL17836.1 (Cytochrome bo3 quinol oxidase subunit 2); SFL17854.1 (Predicted arabinose efflux permease, MFS family); SFL21487.1 (Cytochrome c oxidase subunit 1); SFL20916.1 (NAD-dependent formate dehydrogenase flavoprotein subunit); SFL32852.1 (Zinc protease); SFL32869.1 (Zinc protease); SFL37249.1 (SAM-dependent methyltransferase, MidA family); SFL40377.1 (Methyltransferase domain-containing protein); SFL44027.1 (ETC complex I subunit conserved region); SFL44885.1 (Cytochrome c); SFL45686.1 (NAD(P)H dehydrogenase (quinone)); SFL67268.1 (Acetyl esterase)
Oxidoreduction-driven active transmembrane transporter activity, and Oxidative phosphorylation: SFK78268.1 (Squalene/phytoene synthase); SFK87093.1 (Cytochrome c oxidase subunit 2); ctaB (Protoheme IX farnesyltransferase); ctaG (Cytochrome c oxidase assembly protein subunit 11); SFK87161.1 (Cytochrome c oxidase subunit 3); SFK87179.1 (Surfeit locus 1 family protein); SFK87212.1 (Predicted Zn-dependent peptidase); SFK92052.1 (Cytochrome c); SFK93440.1 (Ubiquinol-cytochrome c reductase cytochrome c1 subunit); SFK93456.1 (Ubiquinol-cytochrome c reductase cytochrome b subunit); SFK93466.1 (Ubiquinol-cytochrome c reductase iron-sulfur subunit); acpP (Acyl carrier protein); ctaA (Cytochrome c oxidase assembly protein subunit 15); nuoA (NADH dehydrogenase subunit A); nuoB (NADH dehydrogenase subunit B); nuoC (NADH dehydrogenase subunit C); nuoD (NADH dehydrogenase subunit D); SFL00927.1 (NADH dehydrogenase subunit E); SFL01028.1 (NADH dehydrogenase subunit G); nuoH (NADH dehydrogenase subunit H); nuoI (NADH dehydrogenase subunit I); SFL01125.1 (NADH dehydrogenase subunit J); nuoK (NADH dehydrogenase subunit K); SFL01159.1 (NADH dehydrogenase subunit L); SFL01174.1 (NADH dehydrogenase subunit M); nuoN (NADH dehydrogenase subunit N); SFL13408.1 (Hypothetical protein); SFL14133.1 (NADH dehydrogenase); SFL17758.1 (Surfeit locus 1 family protein); SFL17773.1 (Cytochrome bo3 quinol oxidase subunit 4); SFL17796.1 (Cytochrome bo3 quinol oxidase subunit 3); SFL17814.1 (Cytochrome bo3 quinol oxidase subunit 1 apoprotein); SFL17836.1 (Cytochrome bo3 quinol oxidase subunit 2); SFL17854.1 (Predicted arabinose efflux permease, MFS family); SFL21487.1 (Cytochrome c oxidase subunit 1); SFL20916.1 (NAD-dependent formate dehydrogenase flavoprotein subunit); SFL32852.1 (Zinc protease); SFL32869.1 (Zinc protease); SFL37249.1 (SAM-dependent methyltransferase, MidA family); SFL40377.1 (Methyltransferase domain-containing protein); SFL44027.1 (ETC complex I subunit conserved region); SFL44885.1 (Cytochrome c); SFL45686.1 (NAD(P)H dehydrogenase (quinone)); SFL67268.1 (Acetyl esterase)
Oxidoreduction-driven active transmembrane transporter activity, and Oxidative phosphorylation: SFK87093.1 (Cytochrome c oxidase subunit 2); ctaB (Protoheme IX farnesyltransferase); ctaG (Cytochrome c oxidase assembly protein subunit 11); SFK87161.1 (Cytochrome c oxidase subunit 3); SFK87179.1 (Surfeit locus 1 family protein); SFK87212.1 (Predicted Zn-dependent peptidase); SFK92052.1 (Cytochrome c); SFK93440.1 (Ubiquinol-cytochrome c reductase cytochrome c1 subunit); SFK93456.1 (Ubiquinol-cytochrome c reductase cytochrome b subunit); SFK93466.1 (Ubiquinol-cytochrome c reductase iron-sulfur subunit); acpP (Acyl carrier protein); ctaA (Cytochrome c oxidase assembly protein subunit 15); nuoA (NADH dehydrogenase subunit A); nuoB (NADH dehydrogenase subunit B); nuoC (NADH dehydrogenase subunit C); nuoD (NADH dehydrogenase subunit D); SFL00927.1 (NADH dehydrogenase subunit E); SFL01028.1 (NADH dehydrogenase subunit G); nuoH (NADH dehydrogenase subunit H); nuoI (NADH dehydrogenase subunit I); SFL01125.1 (NADH dehydrogenase subunit J); nuoK (NADH dehydrogenase subunit K); SFL01159.1 (NADH dehydrogenase subunit L); SFL01174.1 (NADH dehydrogenase subunit M); nuoN (NADH dehydrogenase subunit N); SFL17758.1 (Surfeit locus 1 family protein); SFL17773.1 (Cytochrome bo3 quinol oxidase subunit 4); SFL17796.1 (Cytochrome bo3 quinol oxidase subunit 3); SFL17814.1 (Cytochrome bo3 quinol oxidase subunit 1 apoprotein); SFL17836.1 (Cytochrome bo3 quinol oxidase subunit 2); SFL17854.1 (Predicted arabinose efflux permease, MFS family); SFL21487.1 (Cytochrome c oxidase subunit 1); SFL20916.1 (NAD-dependent formate dehydrogenase flavoprotein subunit); SFL32852.1 (Zinc protease); SFL32869.1 (Zinc protease); SFL44885.1 (Cytochrome c); SFL45686.1 (NAD(P)H dehydrogenase (quinone))
Mixed, incl. Oxidoreduction-driven active transmembrane transporter activity, and Peptidase M16, C-terminal: SFK87093.1 (Cytochrome c oxidase subunit 2); ctaB (Protoheme IX farnesyltransferase); ctaG (Cytochrome c oxidase assembly protein subunit 11); SFK87161.1 (Cytochrome c oxidase subunit 3); SFK87179.1 (Surfeit locus 1 family protein); SFK87212.1 (Predicted Zn-dependent peptidase); SFK92052.1 (Cytochrome c); SFK93440.1 (Ubiquinol-cytochrome c reductase cytochrome c1 subunit); SFK93456.1 (Ubiquinol-cytochrome c reductase cytochrome b subunit); SFK93466.1 (Ubiquinol-cytochrome c reductase iron-sulfur subunit); acpP (Acyl carrier protein); ctaA (Cytochrome c oxidase assembly protein subunit 15); nuoA (NADH dehydrogenase subunit A); nuoB (NADH dehydrogenase subunit B); nuoC (NADH dehydrogenase subunit C); nuoD (NADH dehydrogenase subunit D); SFL00927.1 (NADH dehydrogenase subunit E); SFL01028.1 (NADH dehydrogenase subunit G); nuoH (NADH dehydrogenase subunit H); nuoI (NADH dehydrogenase subunit I); SFL01125.1 (NADH dehydrogenase subunit J); nuoK (NADH dehydrogenase subunit K); SFL01159.1 (NADH dehydrogenase subunit L); SFL01174.1 (NADH dehydrogenase subunit M); nuoN (NADH dehydrogenase subunit N); SFL17796.1 (Cytochrome bo3 quinol oxidase subunit 3); SFL21487.1 (Cytochrome c oxidase subunit 1); SFL20916.1 (NAD-dependent formate dehydrogenase flavoprotein subunit); SFL32852.1 (Zinc protease); SFL32869.1 (Zinc protease); SFL44885.1 (Cytochrome c); SFL45686.1 (NAD(P)H dehydrogenase (quinone))
Oxidoreductase activity, acting on NAD(P)H, quinone or similar compound as acceptor, and Thioredoxin-like [2Fe-2S] ferredoxin: acpP (Acyl carrier protein); nuoA (NADH dehydrogenase subunit A); nuoB (NADH dehydrogenase subunit B); nuoC (NADH dehydrogenase subunit C); nuoD (NADH dehydrogenase subunit D); SFL00927.1 (NADH dehydrogenase subunit E); SFL01028.1 (NADH dehydrogenase subunit G); nuoH (NADH dehydrogenase subunit H); nuoI (NADH dehydrogenase subunit I); SFL01125.1 (NADH dehydrogenase subunit J); nuoK (NADH dehydrogenase subunit K); SFL01159.1 (NADH dehydrogenase subunit L); SFL01174.1 (NADH dehydrogenase subunit M); nuoN (NADH dehydrogenase subunit N); SFL20916.1 (NAD-dependent formate dehydrogenase flavoprotein subunit); SFL32852.1 (Zinc protease); SFL32869.1 (Zinc protease); SFL45686.1 (NAD(P)H dehydrogenase (quinone))
Quinone, and Proton-conducting membrane transporter: nuoA (NADH dehydrogenase subunit A); nuoB (NADH dehydrogenase subunit B); nuoC (NADH dehydrogenase subunit C); nuoD (NADH dehydrogenase subunit D); SFL00927.1 (NADH dehydrogenase subunit E); SFL01028.1 (NADH dehydrogenase subunit G); nuoH (NADH dehydrogenase subunit H); nuoI (NADH dehydrogenase subunit I); SFL01125.1 (NADH dehydrogenase subunit J); nuoK (NADH dehydrogenase subunit K); SFL01159.1 (NADH dehydrogenase subunit L); SFL01174.1 (NADH dehydrogenase subunit M); nuoN (NADH dehydrogenase subunit N)
Quinone: nuoC (NADH dehydrogenase subunit C); nuoD (NADH dehydrogenase subunit D); SFL01028.1 (NADH dehydrogenase subunit G); nuoH (NADH dehydrogenase subunit H); nuoI (NADH dehydrogenase subunit I); SFL01125.1 (NADH dehydrogenase subunit J); nuoK (NADH dehydrogenase subunit K); nuoN (NADH dehydrogenase subunit N)
Peptidase M16, C-terminal, and SLBB domain: acpP (Acyl carrier protein); SFL20916.1 (NAD-dependent formate dehydrogenase flavoprotein subunit); SFL32852.1 (Zinc protease); SFL32869.1 (Zinc protease); SFL45686.1 (NAD(P)H dehydrogenase (quinone))
Mixed, incl. Copper, and Cytochrome c oxidase subunit III: SFK87093.1 (Cytochrome c oxidase subunit 2); ctaB (Protoheme IX farnesyltransferase); ctaG (Cytochrome c oxidase assembly protein subunit 11); SFK87161.1 (Cytochrome c oxidase subunit 3); SFK87212.1 (Predicted Zn-dependent peptidase); SFK92052.1 (Cytochrome c); SFK93440.1 (Ubiquinol-cytochrome c reductase cytochrome c1 subunit); SFK93456.1 (Ubiquinol-cytochrome c reductase cytochrome b subunit); SFK93466.1 (Ubiquinol-cytochrome c reductase iron-sulfur subunit); SFL17796.1 (Cytochrome bo3 quinol oxidase subunit 3); SFL21487.1 (Cytochrome c oxidase subunit 1); SFL44885.1 (Cytochrome c)
Copper, and Cytochrome c oxidase subunit III: SFK87093.1 (Cytochrome c oxidase subunit 2); ctaB (Protoheme IX farnesyltransferase); ctaG (Cytochrome c oxidase assembly protein subunit 11); SFK87161.1 (Cytochrome c oxidase subunit 3); SFL17796.1 (Cytochrome bo3 quinol oxidase subunit 3); SFL21487.1 (Cytochrome c oxidase subunit 1)
Ubiquinol-cytochrome-c reductase activity, and Cytochrome c, class IA/ IB: SFK92052.1 (Cytochrome c); SFK93440.1 (Ubiquinol-cytochrome c reductase cytochrome c1 subunit); SFK93456.1 (Ubiquinol-cytochrome c reductase cytochrome b subunit); SFK93466.1 (Ubiquinol-cytochrome c reductase iron-sulfur subunit); SFL44885.1 (Cytochrome c)
Cytochrome bo3 ubiquinol oxidase activity, and SURF1 family: SFL17758.1 (Surfeit locus 1 family protein); SFL17773.1 (Cytochrome bo3 quinol oxidase subunit 4); SFL17814.1 (Cytochrome bo3 quinol oxidase subunit 1 apoprotein); SFL17836.1 (Cytochrome bo3 quinol oxidase subunit 2); SFL17854.1 (Predicted arabinose efflux permease, MFS family)
Mixed, incl. Squalene/phytoene synthase, and Methyltransferase domain 25: SFK78268.1 (Squalene/phytoene synthase); SFL13408.1 (Hypothetical protein); SFL14133.1 (NADH dehydrogenase); SFL37249.1 (SAM-dependent methyltransferase, MidA family); SFL40377.1 (Methyltransferase domain-containing protein); SFL44027.1 (ETC complex I subunit conserved region)
Carboxymuconolactone decarboxylase-like, and Biotin-protein ligase activity: SFL01010.1 (Hypothetical protein); SFL01093.1 (4-carboxymuconolactone decarboxylase); SFL01108.1 (4-carboxymuconolactone decarboxylase); SFL01204.1 (BirA family transcriptional regulator, biotin operon repressor / bioti); SFL01235.1 (Ribonuclease J)
Cation:cation antiporter activity, and NADH:ubiquinone oxidoreductase: SFK93856.1 (Multisubunit potassium/proton antiporter, PhaG subunit); SFK93873.1 (Multisubunit potassium/proton antiporter, PhaF subunit); SFK93887.1 (Multisubunit potassium/proton antiporter, PhaE subunit); SFK93903.1 (Multisubunit potassium/proton antiporter, PhaD subunit); SFK93920.1 (Multisubunit potassium/proton antiporter, PhaC subunit); SFK93939.1 (Multisubunit potassium/proton antiporter, PhaA subunit /multisubunit p)
Mixed, incl. Acyl-CoA dehydrogenase, conserved site, and Helix-hairpin-helix DNA-binding motif class 1: SFL00773.1 (CreA protein); SFL00789.1 (isovaleryl-CoA dehydrogenase); SFL00804.1 (Hypothetical protein); SFL00814.1 (Uncharacterized conserved protein YecT, DUF1311 family); SFL00914.1 (Hypothetical protein); SFL00944.1 (Predicted 5' DNA nuclease, flap endonuclease-1-like, helix-3-turn-heli); SFL00960.1 (Hypothetical protein); SFL00991.1 (Hypothetical protein)
